guanosine ribonucleotides de novo biosynthesis

Organism: Ostreococcus lucimarinus
Source: OlucimarinusCyc enzyme list, placed on PMN pathways by enzyme name (computationally predicted pathway/genome database)

Reactions in order:
1. IMP + H2O + NAD+ <=> XMP + NADH + H+ (EC 1.1.1.205; IMP-DEHYDROG-RXN)
   enzyme: inosine 5'-monophosphate dehydrogenase, encoded by EUGENE.1900010025, EUGENE.0500010333, EUGENE1.1.0200012540, GENEWISE_EXT.C_CHR_20585
2. XMP + H2O + L-glutamine + ATP => 2 H+ + L-glutamate + GMP + diphosphate + AMP (EC 6.3.5.2; GMP-SYN-GLUT-RXN)
   enzyme: xanthosine-5'-phosphate:L-glutamine amido-ligase (AMP-forming), encoded by EUGENE.1500010100
3. ATP + GMP <=> ADP + GDP (EC 2.7.4.8; GUANYL-KIN-RXN)
   enzyme: guanylate kinase, encoded by FGENESH1_PG.C_CHR_12000149
4. ATP + GDP => ADP + GTP (EC 2.7.4.6; GDPKIN-RXN)
   no enzyme is linked to this step in the database

Genes (6): EUGENE.1900010025, EUGENE.0500010333, EUGENE1.1.0200012540, GENEWISE_EXT.C_CHR_20585, EUGENE.1500010100, FGENESH1_PG.C_CHR_12000149

Identifier: PWY-7221
Pathway class: Purine Riboucleotide De Novo Biosynthesis
Part of: superpathway of purine nucleotides de novo biosynthesis I; superpathway of guanosine nucleotides de novo biosynthesis I
Linked pathways: IMP -> Inosine-5'-phosphate Biosynthesis; GDP -> guanosine deoxyribonucleotides de novo biosynthesis I; GTP -> guanosine deoxyribonucleotides de novo biosynthesis II
Evidence in the reference record: experimental

Summary (from the reference record of this pathway):
The first purine nucleotide that is synthesized de novo is IMP. IMP is converted to XMP by the enzyme inosine 5'-monophosphate dehydrogenase, and the latter is converted to the first guanosine nucleotide, GMP, by the action of GMP synthetase, an enzyme that can use either glutamine or ammonia as substrate. GMP is phosphorylated to GDP and subsequently to GTP by the enzymes guanylate kinase and nucleoside diphosphate kinase, respectively. In bacterial systems genetic studies indicate that the majority of de novo purine biosynthetic genes are unlinked but may act as a single unit of regulation controlled by the `purR' repressor protein [PMID 2404765].
